Metabolic network seed_Seed190304_1 of Fusobacterium nucleatum subsp. nucleatum (strain ATCC 25586 / DSM 15643 / BCRC 10681 / CIP 101130 / JCM 8532 / KCTC 2640 / LMG 13131 / VPI 4355): one group of reactions.

- S-Adenosyl-L-homocysteine homocysteinylribohydrolase (rxn00143): S-adenosyl-L-homocysteine + H2O <=> S-(5-deoxy-D-ribos-5-yl)-L-homocysteine + adenine [cytoplasm]. Genes: peg.1591
- Methylthioadenosine methylthioribohydrolase (rxn01021): S-methyl-5'-thioadenosine + H2O <=> adenine + 5-(methylsulfanyl)-D-ribose [cytoplasm]. Genes: peg.1591

Group: Hydrolases: glycosylases (EC 3.2)
